EMBL GEMs Leptolyngbya valderiana BDU 20041: Fatty acid activation
Organism: Leptolyngbya valderiana BDU 20041
6 reactions and 2 genes.
The model file names no subsystems; reactions are grouped by the subsystem or pathway that their identifiers have in BiGG, VMH, KEGG or MetaCyc, so a group may be only a fragment of its pathway.

reaction | equation | compartment | EC | gene rule | PMID
FACOAL160: Fatty acid  CoA ligase  hexadecanoate | ATP + Coenzyme A + Hexadecanoate (n-C16:0) -> AMP + Palmitoyl-CoA (n-C16:0CoA) + Diphosphate | cytosol | 6.2.1.3 | WP_063716622.1 or WP_082901577.1 | -
FACOAL161: Fatty acid  CoA ligase  hexadecenoate | ATP + Coenzyme A + Hexadecenoate (n-C16:1) -> AMP + Hexadecenoyl-CoA (n-C16:1CoA) + Diphosphate | cytosol | - | WP_063716622.1 or WP_082901577.1 | -
FACOAL180: Fatty acid  CoA ligase  octadecanoate | ATP + Coenzyme A + Octadecanoate (n-C18:0) -> AMP + Diphosphate + Stearoyl-CoA (n-C18:0CoA) | cytosol | 6.2.1.3 | WP_082901577.1 | -
FACOAL181: Fatty acid  CoA ligase  octadecenoate | ATP + Coenzyme A + Octadecenoate (n-C18:1) -> AMP + Octadecenoyl-CoA (n-C18:1CoA) + Diphosphate | cytosol | - | WP_063716622.1 or WP_082901577.1 | -
FACOAL200: Fatty-acid--CoA ligase | ATP + Coenzyme A + Arachidic acid -> AMP + Diphosphate + Arachidyl coenzyme A | cytosol | - | WP_082901577.1 | -
FACOAL80: Fatty-acid--CoA ligase (octanoate) | ATP + Coenzyme A + Octanoate (n-C8:0) -> AMP + Octanoyl-CoA (n-C8:0CoA) + Diphosphate | cytosol | 6.2.1.3 | WP_082901577.1 | -

Genes: WP_063716622.1, WP_082901577.1